53378.3 (emmamglass/ProbioticsAndWomensHealth): Fatty acid elongation
Organism: Mycobacterium paraffinicum
26 reactions and 99 genes.
The model file names no subsystems; reactions are grouped by the subsystem or pathway that their identifiers have in BiGG, VMH, KEGG or MetaCyc, so a group may be only a fragment of its pathway.
Gene identifiers with a prefix, such as mphl:MPHLCCUG_04188, appear to be sequence matches in KEGG and can belong to other species.

1. 3-ketoacyl-CoA thiolase, EC 2.3.1.16
   3-Oxododecanoyl-CoA + CoA ⇌ Decanoyl-CoA + Acetyl-CoA  (cytosol)
   Genes: mphl:MPHLCCUG_04188 or mpa:MAP_2646c or mmal:CKJ54_19175 or mav:MAV_2127 or mia:OCU_07750 or mter:4434518_02930 or mav:MAV_3681

2. Acetyl-Coa C-Acyltransferase, Putative / 3-Ketoacyl-Coa Thiolase, Putative, EC 2.3.1.16, 2.3.1.9
   Butyryl-CoA + Acetyl-CoA ⇌ 3-Oxohexanoyl-CoA + CoA  (cytosol)
   Genes: mphl:MPHLCCUG_04188 or mthn:4412656_03772 or mav:MAV_0604 or sjp:SJA_C1-02090 or fre:Franean1_3389 or boi:BLM15_17815 or mshg:MSG_04213 or mav:MAV_2584 or nno:NONO_c37230 or mfj:MFLOJ_50210 or barc:AOA65_0022 or mpa:MAP_2646c or thk:CCZ27_15620 or mit:OCO_13530 or mmm:W7S_13740 or reh:H16_A2148 or mmal:CKJ54_19175 or mfj:MFLOJ_47160 or mmal:CKJ54_17915 or mav:MAV_2127 or mgi:Mflv_1507 or mav:MAV_2557 or mia:OCU_07750 or gry:D7I44_06115 or mter:4434518_02930 or mshg:MSG_04510 or mav:MAV_1544 or mfj:MFLOJ_45700 or mmal:CKJ54_12135 or bsol:FSW04_01990 or bhz:ACR54_02418 or psul:AU252_00785 or mit:OCO_16350 or bpc:BPTD_2517 or abs:AZOBR_p270122 or abf:AMK58_22500 or ase:ACPL_5738 or azt:TSH58p_01025 or mshg:MSG_03645 or eba:c2A172 or mmal:CKJ54_12890 or mpa:MAP_3693 or mia:OCU_09120 or mav:MAV_3681 or mid:MIP_00974

3. 3-Hydroxyacyl-Coa Dehydrogenase (C6:0), EC 1.1.1.211, 1.1.1.35
   NADH + H+ + 3-Oxohexanoyl-CoA ⇌ NAD + (S)-Hydroxyhexanoyl-CoA  (cytosol)
   Genes: myo:OEM_08600 or cbw:RR42_s3042

4. Enoyl-Coa Hydratase (C6:0), EC 4.2.1.-, 4.2.1.17, 4.2.1.74
   (S)-Hydroxyhexanoyl-CoA ⇌ (2E)-Hexenoyl-CoA + H2O  (cytosol)
   Genes: mavi:RC58_16325 or mfj:MFLOJ_07420 or mpa:MAP_3949c or mmal:CKJ54_08285 or mhas:MHAS_00759 or mhas:MHAS_00736 or myo:OEM_08600 or mia:OCU_33550 or mav:MAV_2551 or mchi:AN480_18040 or mmal:CKJ54_04445 or mdu:MDUV_10150 or mpa:MAP_4136 or mav:MAV_1283 or stri:C7M71_000520 or mia:OCU_17660 or mmal:CKJ54_17920 or mthn:4412656_03735 or mit:OCO_13830 or mrh:MycrhN_0130 or mit:OCO_27820 or mpa:MAP_0549c or mav:MAV_4499 or mmi:MMAR_0465 or sdf:ACG33_12435 or mvq:MYVA_1889 or fal:FRAAL4766 or mshg:MSG_03954 or god:GKZ92_03765 or mye:AB431_25730 or mav:MAV_0247 or mit:OCO_31590 or abai:IMCC26256_1198 or mit:OCO_16500 or mmm:W7S_02540 or mid:MIP_05653 or mit:OCO_19410 or mdu:MDUV_04510 or cuh:BJN34_12490 or mcv:BN43_20451 or mcht:MCHIJ_42380 or mpa:MAP_0683 or mit:OCO_35170 or myo:OEM_11120 or dex:HWD60_13890 or mav:MAV_2558 or mmae:MMARE11_47820 or mhad:B586_03625 or mfj:MFLOJ_26370 or mdu:MDUV_28980 or mshg:MSG_02533

5. Trans-Hex-2-Enoyl-Coa Reductase, EC 1.3.1.38, 1.3.1.8
   NADPH + H+ + (2E)-Hexenoyl-CoA ⇌ NADP + Hexanoyl-CoA  (cytosol)
   Genes: pre:PCA10_17350

6. Acetyl-Coa C-Acyltransferase, Putative / 3-Ketoacyl-Coa Thiolase, Putative, EC 2.3.1.16
   Hexanoyl-CoA + Acetyl-CoA ⇌ 3-Oxooctanoyl-CoA + CoA  (cytosol)
   Genes: mphl:MPHLCCUG_04188 or mpa:MAP_2646c or mmal:CKJ54_19175 or mav:MAV_2127 or mia:OCU_07750 or mter:4434518_02930 or mav:MAV_3681

7. 3-Hydroxyacyl-Coa Dehydrogenase (C8:0), EC 1.1.1.211, 1.1.1.35
   NADH + H+ + 3-Oxooctanoyl-CoA ⇌ NAD + (S)-Hydroxyoctanoyl-CoA  (cytosol)
   Genes: myo:OEM_08600 or cbw:RR42_s3042

8. Enoyl-Coa Hydratase (C8:0), EC 4.2.1.17, 4.2.1.74
   (S)-Hydroxyoctanoyl-CoA ⇌ (2E)-Octenoyl-CoA + H2O  (cytosol)
   Genes: mavi:RC58_16325 or mfj:MFLOJ_07420 or mpa:MAP_3949c or mmal:CKJ54_08285 or mhas:MHAS_00759 or mhas:MHAS_00736 or myo:OEM_08600 or mia:OCU_33550 or mav:MAV_2551 or mchi:AN480_18040 or mmal:CKJ54_04445 or mdu:MDUV_10150 or mpa:MAP_4136 or mav:MAV_1283 or stri:C7M71_000520 or mia:OCU_17660 or mmal:CKJ54_17920 or mthn:4412656_03735 or mit:OCO_13830 or mrh:MycrhN_0130 or mit:OCO_27820 or mpa:MAP_0549c or mav:MAV_4499 or mmi:MMAR_0465 or sdf:ACG33_12435 or mvq:MYVA_1889 or fal:FRAAL4766 or mshg:MSG_03954 or god:GKZ92_03765 or mye:AB431_25730 or mav:MAV_0247 or mit:OCO_31590 or abai:IMCC26256_1198 or mit:OCO_16500 or mmm:W7S_02540 or mid:MIP_05653 or mit:OCO_19410 or mdu:MDUV_04510 or cuh:BJN34_12490 or mcv:BN43_20451 or mcht:MCHIJ_42380 or mpa:MAP_0683 or mit:OCO_35170 or myo:OEM_11120 or dex:HWD60_13890 or mav:MAV_2558 or mmae:MMARE11_47820 or mhad:B586_03625 or mfj:MFLOJ_26370 or mdu:MDUV_28980 or mshg:MSG_02533

9. Trans-Oct-2-Enoyl-Coa Reductase, EC 1.3.1.38, 1.3.1.8
   NADPH + H+ + (2E)-Octenoyl-CoA ⇌ NADP + Octanoyl-CoA  (cytosol)
   Genes: pre:PCA10_17350

10. 3-ketoacyl-CoA thiolase, EC 2.3.1.16
   3-Oxodecanoyl-CoA + CoA ⇌ Octanoyl-CoA + Acetyl-CoA  (cytosol)
   Genes: mphl:MPHLCCUG_04188 or mpa:MAP_2646c or mmal:CKJ54_19175 or mav:MAV_2127 or mia:OCU_07750 or mter:4434518_02930 or mav:MAV_3681

11. 3-ketoacyl-CoA thiolase, EC 2.3.1.155, 2.3.1.16
   3-Oxopalmitoyl-CoA + CoA ⇌ Myristoyl-CoA + Acetyl-CoA  (cytosol)
   Genes: mphl:MPHLCCUG_04188 or mpa:MAP_2646c or mmal:CKJ54_19175 or mav:MAV_2127 or mia:OCU_07750 or mter:4434518_02930 or mav:MAV_3681

12. 3-ketoacyl-CoA thiolase, EC 2.3.1.16
   3-Oxotetradecanoyl-CoA + CoA ⇌ Lauroyl-CoA + Acetyl-CoA  (cytosol)
   Genes: mphl:MPHLCCUG_04188 or mpa:MAP_2646c or mmal:CKJ54_19175 or mav:MAV_2127 or mia:OCU_07750 or mter:4434518_02930 or mav:MAV_3681

13. NADPH-dependent trans-2-enoyl-CoA reductase, EC 1.3.1.38, 1.3.1.8
   NADP + Lauroyl-CoA ⇌ NADPH + H+ + (2E)-Dodecenoyl-CoA  (cytosol)
   Genes: pre:PCA10_17350

14. Enoyl-Coa Hydratase (C12:0), EC 4.2.1.17, 4.2.1.74
   (S)-3-Hydroxydodecanoyl-CoA ⇌ (2E)-Dodecenoyl-CoA + H2O  (cytosol)
   Genes: mavi:RC58_16325 or mfj:MFLOJ_07420 or mpa:MAP_3949c or mmal:CKJ54_08285 or mhas:MHAS_00759 or mhas:MHAS_00736 or myo:OEM_08600 or mia:OCU_33550 or mav:MAV_2551 or mchi:AN480_18040 or mmal:CKJ54_04445 or mdu:MDUV_10150 or mpa:MAP_4136 or mav:MAV_1283 or stri:C7M71_000520 or mia:OCU_17660 or mmal:CKJ54_17920 or mthn:4412656_03735 or mit:OCO_13830 or mrh:MycrhN_0130 or mit:OCO_27820 or mpa:MAP_0549c or mav:MAV_4499 or mmi:MMAR_0465 or sdf:ACG33_12435 or mvq:MYVA_1889 or fal:FRAAL4766 or mshg:MSG_03954 or god:GKZ92_03765 or mye:AB431_25730 or mav:MAV_0247 or mit:OCO_31590 or abai:IMCC26256_1198 or mit:OCO_16500 or mmm:W7S_02540 or mid:MIP_05653 or mit:OCO_19410 or mdu:MDUV_04510 or cuh:BJN34_12490 or mcv:BN43_20451 or mcht:MCHIJ_42380 or mpa:MAP_0683 or mit:OCO_35170 or myo:OEM_11120 or dex:HWD60_13890 or mav:MAV_2558 or mmae:MMARE11_47820 or mhad:B586_03625 or mfj:MFLOJ_26370 or mdu:MDUV_28980 or mshg:MSG_02533

15. Trans-Tetradec-2-Enoyl-Coa Reductase, EC 1.3.1.38, 1.3.1.8
   NADPH + H+ + (2E)-Tetradecenoyl-CoA ⇌ NADP + Myristoyl-CoA  (cytosol)
   Genes: pre:PCA10_17350

16. Trans-Dec-2-Enoyl-Coa Reductase, EC 1.3.1.38, 1.3.1.8
   NADPH + H+ + (2E)-Decenoyl-CoA ⇌ NADP + Decanoyl-CoA  (cytosol)
   Genes: pre:PCA10_17350

17. (3R)-3-Hydroxyacyl-CoA:NADP+ oxidoreductase, EC 1.1.1.330, 1.1.1.36
   (R)-3-Hydroxyacyl-CoA + NADP ⇌ 3-Oxoacyl-CoA + NADPH + H+  (cytosol)
   Genes: rhd:R2APBS1_2658

18. 3-Hydroxyacyl-Coa Dehydrogenase (C12:0), EC 1.1.1.211, 1.1.1.35
   NADH + H+ + 3-Oxododecanoyl-CoA ⇌ NAD + (S)-3-Hydroxydodecanoyl-CoA  (cytosol)
   Genes: myo:OEM_08600 or cbw:RR42_s3042

19. 3-Hydroxyacyl-Coa Dehydrogenase (C14:0), EC 1.1.1.211, 1.1.1.35
   NADH + H+ + 3-Oxotetradecanoyl-CoA ⇌ NAD + (S)-3-Hydroxytetradecanoyl-CoA  (cytosol)
   Genes: myo:OEM_08600 or cbw:RR42_s3042

20. Enoyl-Coa Hydratase (C14:0), EC 4.2.1.17, 4.2.1.74
   (S)-3-Hydroxytetradecanoyl-CoA ⇌ (2E)-Tetradecenoyl-CoA + H2O  (cytosol)
   Genes: mavi:RC58_16325 or mfj:MFLOJ_07420 or mpa:MAP_3949c or mmal:CKJ54_08285 or mhas:MHAS_00759 or mhas:MHAS_00736 or myo:OEM_08600 or mia:OCU_33550 or mav:MAV_2551 or mchi:AN480_18040 or mmal:CKJ54_04445 or mdu:MDUV_10150 or mpa:MAP_4136 or mav:MAV_1283 or stri:C7M71_000520 or mia:OCU_17660 or mmal:CKJ54_17920 or mthn:4412656_03735 or mit:OCO_13830 or mrh:MycrhN_0130 or mit:OCO_27820 or mpa:MAP_0549c or mav:MAV_4499 or mmi:MMAR_0465 or sdf:ACG33_12435 or mvq:MYVA_1889 or fal:FRAAL4766 or mshg:MSG_03954 or god:GKZ92_03765 or mye:AB431_25730 or mav:MAV_0247 or mit:OCO_31590 or abai:IMCC26256_1198 or mit:OCO_16500 or mmm:W7S_02540 or mid:MIP_05653 or mit:OCO_19410 or mdu:MDUV_04510 or cuh:BJN34_12490 or mcv:BN43_20451 or mcht:MCHIJ_42380 or mpa:MAP_0683 or mit:OCO_35170 or myo:OEM_11120 or dex:HWD60_13890 or mav:MAV_2558 or mmae:MMARE11_47820 or mhad:B586_03625 or mfj:MFLOJ_26370 or mdu:MDUV_28980 or mshg:MSG_02533

21. 3-Hydroxyacyl-Coa Dehydrogenase (C16:0), EC 1.1.1.211, 1.1.1.35
   NADH + H+ + 3-Oxopalmitoyl-CoA ⇌ NAD + (S)-3-Hydroxyhexadecanoyl-CoA  (cytosol)
   Genes: myo:OEM_08600 or cbw:RR42_s3042

22. Enoyl-Coa Hydratase (C16:0), EC 4.2.1.17, 4.2.1.74
   (S)-3-Hydroxyhexadecanoyl-CoA ⇌ (2E)-Hexadecenoyl-CoA + H2O  (cytosol)
   Genes: mavi:RC58_16325 or mfj:MFLOJ_07420 or mpa:MAP_3949c or mmal:CKJ54_08285 or mhas:MHAS_00759 or mhas:MHAS_00736 or myo:OEM_08600 or mia:OCU_33550 or mav:MAV_2551 or mchi:AN480_18040 or mmal:CKJ54_04445 or mdu:MDUV_10150 or mpa:MAP_4136 or mav:MAV_1283 or stri:C7M71_000520 or mia:OCU_17660 or mmal:CKJ54_17920 or mthn:4412656_03735 or mit:OCO_13830 or mrh:MycrhN_0130 or mit:OCO_27820 or mpa:MAP_0549c or mav:MAV_4499 or mmi:MMAR_0465 or sdf:ACG33_12435 or mvq:MYVA_1889 or fal:FRAAL4766 or mshg:MSG_03954 or god:GKZ92_03765 or mye:AB431_25730 or mav:MAV_0247 or mit:OCO_31590 or abai:IMCC26256_1198 or mit:OCO_16500 or mmm:W7S_02540 or mid:MIP_05653 or mit:OCO_19410 or mdu:MDUV_04510 or cuh:BJN34_12490 or mcv:BN43_20451 or mcht:MCHIJ_42380 or mpa:MAP_0683 or mit:OCO_35170 or myo:OEM_11120 or dex:HWD60_13890 or mav:MAV_2558 or mmae:MMARE11_47820 or mhad:B586_03625 or mfj:MFLOJ_26370 or mdu:MDUV_28980 or mshg:MSG_02533

23. Hexadecanoyl-Coa:Nadp+ Trans-2-Oxidoreductase;, EC 1.3.1.38, 1.3.1.8
   NADPH + H+ + (2E)-Hexadecenoyl-CoA ⇌ NADP + Palmitoyl-CoA  (cytosol)
   Genes: pre:PCA10_17350

24. 3-Hydroxyacyl-Coa Dehydrogenase (C10:0), EC 1.1.1.211, 1.1.1.35
   NADH + H+ + 3-Oxodecanoyl-CoA ⇌ NAD + (S)-Hydroxydecanoyl-CoA  (cytosol)
   Genes: cbw:RR42_s3042

25. Enoyl-Coa Hydratase (C10:0), EC 4.2.1.17, 4.2.1.74
   (S)-Hydroxydecanoyl-CoA ⇌ (2E)-Decenoyl-CoA + H2O  (cytosol)
   Genes: mavi:RC58_16325 or mfj:MFLOJ_07420 or mpa:MAP_3949c or mmal:CKJ54_08285 or mhas:MHAS_00759 or mhas:MHAS_00736 or myo:OEM_08600 or mia:OCU_33550 or mav:MAV_2551 or mchi:AN480_18040 or mmal:CKJ54_04445 or mdu:MDUV_10150 or mpa:MAP_4136 or mav:MAV_1283 or stri:C7M71_000520 or mia:OCU_17660 or mmal:CKJ54_17920 or mthn:4412656_03735 or mit:OCO_13830 or mrh:MycrhN_0130 or mit:OCO_27820 or mpa:MAP_0549c or mav:MAV_4499 or mmi:MMAR_0465 or sdf:ACG33_12435 or mvq:MYVA_1889 or fal:FRAAL4766 or mshg:MSG_03954 or god:GKZ92_03765 or mye:AB431_25730 or mav:MAV_0247 or mit:OCO_31590 or abai:IMCC26256_1198 or mit:OCO_16500 or mmm:W7S_02540 or mid:MIP_05653 or mit:OCO_19410 or mdu:MDUV_04510 or cuh:BJN34_12490 or mcv:BN43_20451 or mcht:MCHIJ_42380 or mpa:MAP_0683 or mit:OCO_35170 or myo:OEM_11120 or dex:HWD60_13890 or mav:MAV_2558 or mmae:MMARE11_47820 or mhad:B586_03625 or mfj:MFLOJ_26370 or mdu:MDUV_28980 or mshg:MSG_02533

26. (3S)-3-Hydroxyacyl-CoA hydro-lyase, EC 4.2.1.-, 4.2.1.134, 4.2.1.17
   (S)-3-Hydroxyacyl-CoA ⇌ H2O + trans-2-Enoyl-CoA  (cytosol)
   Genes: dex:HWD60_13890